Gluconeogenesis in Cardinium endosymbiont cEper1 of Encarsia pergandiella

Genome GCF_000304455.1 (Bacteroidota); 1 of 6 orthologous groups present.

- PpsA, Phosphoenolpyruvate synthase/pyruvate phosphate dikinase (COG0574; EC 2.7.9.1;EC 2.7.9.2): AL022_RS00245 (WP_014934208.1, 880 aa)
  pyruvate + phosphate + ATP = phosphoenolpyruvate + AMP + diphosphate + H(+); pyruvate + ATP + H2O = phosphoenolpyruvate + AMP + phosphate + 2 H(+)
Not found in this genome: PckA (COG1866), PckG (COG1274), Fbp (COG0158), FbpC (COG3855), SuhB (COG0483)
